One subsystem of AGORA2 Bradyrhizobium japonicum E109, a genome-scale metabolic model of Bradyrhizobium japonicum E109, version 2.01: 10 reactions and 17 genes.

1. acyl-carrier protein synthase, EC 2.7.8.7
   apoprotein + CoA -> acyl carrier protein + H+ + adenosine 3,5-bismonophosphate(4-)  (cytosol)
   Genes: Bradyrhizobium_japonicum_E109__.RAST.CDS.4876

2. 3-methyl-2-oxobutanoate hydroxymethyltransferase, EC 2.1.2.11
   3-methyl-2-oxobutanoate + H2O + 5,10-Methylenetetrahydrofolate -> 2-Dehydropantoate + 5,6,7,8-Tetrahydrofolate  (cytosol)
   Genes: Bradyrhizobium_japonicum_E109__.RAST.CDS.5841 or Bradyrhizobium_japonicum_E109__.RAST.CDS.8103

3. 2 dehydropantoate 2 reductase, EC 1.1.1.169
   2-Dehydropantoate + H+ + NADPH <-> NADP+ + (R)-Pantoate  (cytosol)
   Genes: Bradyrhizobium_japonicum_E109__.RAST.CDS.3047 or (Bradyrhizobium_japonicum_E109__.RAST.CDS.6901 or Bradyrhizobium_japonicum_E109__.RAST.CDS.577 or Bradyrhizobium_japonicum_E109__.RAST.CDS.132 or Bradyrhizobium_japonicum_E109__.RAST.CDS.5346 or Bradyrhizobium_japonicum_E109__.RAST.CDS.150)

4. pantothenate synthase, EC 6.3.2.1
   beta-alanine + ATP + (R)-Pantoate -> AMP + H+ + (R)-Pantothenate + Diphosphate  (cytosol)
   Genes: Bradyrhizobium_japonicum_E109__.RAST.CDS.4773 or Bradyrhizobium_japonicum_E109__.RAST.CDS.8566 or Bradyrhizobium_japonicum_E109__.RAST.CDS.8340 or Bradyrhizobium_japonicum_E109__.RAST.CDS.8102

5. Pantothenate Kinase, EC 2.7.1.33
   ATP + (R)-Pantothenate -> D-4-Phosphopantothenate + ADP + H+  (cytosol)
   Genes: Bradyrhizobium_japonicum_E109__.RAST.CDS.646

6. Phosphopantothenate-Cysteine Ligase, EC 6.3.2.-, 6.3.2.5
   D-4-Phosphopantothenate + ATP + L-cysteine -> N-((R)-4-Phosphopantothenoyl)-L-cysteine + AMP + H+ + Diphosphate  (cytosol)
   Genes: Bradyrhizobium_japonicum_E109__.RAST.CDS.786

7. Phosphopantothenoylcysteine Decarboxylase, EC 4.1.1.36
   N-((R)-4-Phosphopantothenoyl)-L-cysteine + H+ -> CO2 + Pantetheine 4-phosphate  (cytosol)
   Genes: Bradyrhizobium_japonicum_E109__.RAST.CDS.786 and Bradyrhizobium_japonicum_E109__.RAST.CDS.786

8. Phosphopantetheine Adenylyltransferase (Ec 2.7.7.3)
   ATP + H+ + Pantetheine 4-phosphate -> Dephospho-CoA + Diphosphate  (cytosol)
   Genes: Bradyrhizobium_japonicum_E109__.RAST.CDS.5288

9. Dephospho Coenzyme A Kinase, EC 2.7.1.24
   ATP + Dephospho-CoA -> ADP + CoA + H+  (cytosol)
   Genes: Bradyrhizobium_japonicum_E109__.RAST.CDS.629

10. (R)-4-Phosphopantothenate:L-Cysteine Ligase Ec:6.3.2.5
   D-4-Phosphopantothenate + CTP + L-cysteine -> N-((R)-4-Phosphopantothenoyl)-L-cysteine + CMP + H+ + Diphosphate  (cytosol)
   Genes: Bradyrhizobium_japonicum_E109__.RAST.CDS.786

Subsystem: CoA synthesis